Cell wall organisation > lignin > monolignol biosynthesis > Cyt-P450 hydroxylase electron supply
Daucus carota, MapMan bin assignment (PLAZA 5.0)

Identifier: 21.6.1.10
Parent bin: Cell wall organisation > lignin > monolignol biosynthesis
Child terms with annotated genes: Cell wall organisation > lignin > monolignol biosynthesis > Cyt-P450 hydroxylase electron supply > NADPH:cytochrome P450 reductase (CPR) (3)

Cell wall organisation > lignin > monolignol biosynthesis > Cyt-P450 hydroxylase electron supply > NADPH:cytochrome P450 reductase (CPR) (3):
- DCAR_014700
- DCAR_017970
- DCAR_020124
